Urea degradation in Dermacoccus nishinomiyaensis

Class: Nitrogen metabolism. Proteins placed by automatic annotation (unreviewed entries).

Sub-pathway: CO(2) and NH(3) from urea (urease route)
Step 1 of 1: urease (EC 3.5.1.5). Genes: ureC (HX89_01645, A0A075JC91)
  urea + 2 H2O + H(+) = hydrogencarbonate + 2 NH4(+) [RHEA:20557]
